Glutathione biosynthesis in Pseudomonas asplenii

Class: Sulfur metabolism. Proteins placed by automatic annotation (unreviewed entries).

Sub-pathway: glutathione from L-cysteine and L-glutamate
Step 1 of 2: glutamate--cysteine ligase (EC 6.3.2.2). Genes: gshA (PF66_04001, A0A0M9GFD1), gshA (SAMN05216598_1788, A0A1H1SQ80)
  L-cysteine + L-glutamate + ATP = gamma-L-glutamyl-L-cysteine + ADP + phosphate + H(+) [RHEA:13285]
Step 2 of 2: glutathione synthase (EC 6.3.2.3). Genes: gshB (PF66_03900, A0A0N0E2Y7), gshB (SAMN05216598_1890, A0A1H1T089)
  gamma-L-glutamyl-L-cysteine + glycine + ATP = glutathione + ADP + phosphate + H(+) [RHEA:13557]
